Valine, leucine and isoleucine biosynthesis in Drosophila mojavensis
Subsystem of Path2Models BMID000000141575, a genome-scale metabolic model of Drosophila mojavensis. It holds 7 reactions and 2 genes.
The model assigns no subsystems; reactions are grouped by the KEGG pathway of their KEGG reaction, so a group may be only a fragment of its pathway. Arrows are two-way because the pipeline did not curate directions.

reaction | equation | compartment | EC | gene rule | PMID
MNXR5058_i: L-threonine ammonia-lyase (2-oxobutanoate-forming) | NH4(+) + 2-oxobutanoate <=> L-threonine zwitterion | intracellular | 4.3.1.19 | LOC6572388 | -
MNXR5732_i: L-leucine:NAD+ oxidoreductase (deaminating) | H(+) + NADH(2-) + NH4(+) + 4-methyl-2-oxopentanoate <=> L-leucine zwitterion + H2O + NAD(+) | intracellular | 1.4.1.9 | Bcat | -
MNXR31792_i: L-Leucine:2-oxoglutarate aminotransferase | 4-methyl-2-oxopentanoate + L-glutamate <=> L-leucine zwitterion + 2-oxoglutarate | intracellular | 2.6.1.42, 2.6.1.6, 2.6.1.67 | Bcat | -
MNXR32586_i: L-Valine:2-oxoglutarate aminotransferase | 3-methyl-2-oxobutanoate + L-glutamate <=> L-valine zwitterion + 2-oxoglutarate | intracellular | 2.6.1.42, 2.6.1.6 | Bcat | -
MNXR31743_i: L-Isoleucine:2-oxoglutarate aminotransferase | 2-oxoglutarate + L-isoleucine zwitterion <=> (S)-3-methyl-2-oxovalerate + L-glutamate | intracellular | 2.6.1.42, 2.6.1.67 | Bcat | -
MNXR5342_i: L-Valine:pyruvate aminotransferase | 3-methyl-2-oxobutanoate + L-alanine zwitterion <=> L-valine zwitterion + pyruvate | intracellular | 2.6.1.66 | Bcat | -
MNXR14818_i: L-Valine:NAD+ oxidoreductase(deaminating) | H(+) + NADH(2-) + NH4(+) + 3-methyl-2-oxobutanoate <=> L-valine zwitterion + H2O + NAD(+) | intracellular | 1.4.1.23, 1.4.1.9 | Bcat | -

Genes: LOC6572388, Bcat